A KEGG organism pathway
Organism: Galeopterus variegatus (Sunda flying lemur) (Eukaryotes > Animals > Mammals > Dermoptera)
Projected from a reference pathway through KEGG orthologs, so not all of it need apply to this organism.

Genes
- ATP4A (103601451): potassium-transporting ATPase alpha chain 1 isoform X1 [K01542; EC 7.2.2.19]
- ATP4B (103590632): potassium-transporting ATPase subunit beta [K01543; EC 7.2.2.19]
- ATP6V1A (103596458): V-type proton ATPase catalytic subunit A isoform X1 [K02145; EC 7.1.2.2]
- ATP6V0D1 (103586386): V-type proton ATPase subunit d 1 [K02146]
- ATP6V0D2 (103590345): V-type proton ATPase subunit d 2 [K02146]
- ATP6V1B1 (103594440): V-type proton ATPase subunit B, kidney isoform [K02147]
- ATP6V1B2 (103600758): V-type proton ATPase subunit B, brain isoform [K02147]
- ATP6V1C2 (103590018): V-type proton ATPase subunit C 2 [K02148]
- ATP6V1C1 (103593148): V-type proton ATPase subunit C 1 [K02148]
- ATP6V1D (103593353): V-type proton ATPase subunit D [K02149]
- ATP6V1E1 (103594926): V-type proton ATPase subunit E 1 [K02150]
- ATP6V1E2 (103596729): V-type proton ATPase subunit E 2 isoform X1 [K02150]
- ATP6V1F (103590990): V-type proton ATPase subunit F [K02151]
- ATP6V1G3 (103582193): V-type proton ATPase subunit G 3 isoform X1 [K02152]
- 103595270: V-type H+-transporting ATPase subunit G [K02152]
- ATP6V1G1 (103596704): V-type proton ATPase subunit G 1 [K02152]
- ATP6V1G2 (103606061): V-type proton ATPase subunit G 2 [K02152]
- ATP6V0E2 (103600592): V-type proton ATPase subunit e 2 [K02153]
- ATP6V0E1 (103608630): V-type proton ATPase subunit e 1 [K02153]
- ATP6V0A1 (103589834): V-type proton ATPase 116 kDa subunit a isoform 1 [K02154]
- TCIRG1 (103597991): V-type proton ATPase 116 kDa subunit a isoform 3 [K02154]
- 103605587: V-type proton ATPase 116 kDa subunit a isoform 4 [K02154]
- ATP6V0A2 (103606790): V-type proton ATPase 116 kDa subunit a isoform 2 [K02154]
- ATP6V0C (103585342): V-type proton ATPase 16 kDa proteolipid subunit [K02155]
- SLC4A1 (103609028): band 3 anion transport protein [K06573]
- 103581557: solute carrier family 12 (potassium/chloride transporter), member 7 [K13627]
- SLC12A7 (103611029): solute carrier family 12 (potassium/chloride transporter), member 7 [K13627]
- CA2 (103590417): carbonic anhydrase 2 [K18245; EC 4.2.1.1]

Name of this pathway: Collecting duct acid secretion - Galeopterus variegatus (Sunda flying lemur)
KEGG pathway gvr04966
Class: Organismal Systems > Excretory system
